MapMan bin: protein > synthesis > ribosomal protein > eukaryotic > 60S subunit > L10A;protein
Species: Chlamydomonas reinhardtii
Database: MapMan bin assignment (MapMan 3, JGI v5.5)
Parent bin: protein > synthesis > ribosomal protein > eukaryotic > 60S subunit
Child terms with annotated genes: protein > synthesis > ribosomal protein > eukaryotic > 60S subunit > L10A;protein > synthesis (1)

protein > synthesis > ribosomal protein > eukaryotic > 60S subunit > L10A;protein > synthesis (1):
CHLRE_02g101350v5
